Pathway: Ascorbate and aldarate metabolism - Octopus sinensis (East Asian common octopus)
KEGG pathway osn00053
Organism: Octopus sinensis (East Asian common octopus) (Eukaryotes > Animals > other Protostomes > Mollusks)
Derived from the reference map by orthology, which does not show that the pathway is active here.
Class: Metabolism > Carbohydrate metabolism

Ascorbate biosynthesis, animals, glucose-1P => ascorbate (module M00129, partly present)
1. D-Glucose 1-phosphate => UDP-glucose. UTP + D-Glucose 1-phosphate <=> Diphosphate + UDP-glucose (R00289, EC 2.7.7.9). Catalysed by UTP--glucose-1-phosphate uridylyltransferase: 115220975, 115228238.
2. UDP-glucose => UDP-glucuronate. UDP-glucose + H2O + 2 NAD+ <=> UDP-glucuronate + 2 NADH + 2 H+ (R00286, EC 1.1.1.22). Catalysed by UDPglucose 6-dehydrogenase: 115214112.
3. UDP-glucuronate <=> beta-D-Glucuronoside. UDP-glucuronate + ROH <=> UDP + beta-D-Glucuronoside (R01383, EC 2.4.1.17). Catalysed by glucuronosyltransferase: 115217056, 115217136, 115217399, 115217401, 115217552, 115217620, 115217622, 115217623, 115217624, 115217625, 115217626, 115217627, 115217628, 115219458, 115224472.
4. beta-D-Glucuronoside => D-Glucuronate. H2O + beta-D-Glucuronoside <=> D-Glucuronate + Alcohol (R01478, EC 3.2.1.31). Catalysed by beta-glucuronidase: 115224290.
5. D-Glucuronate <=> L-Gulonate. Reaction R01481. No gene is listed for this step.
6. L-Gulonate <=> L-Gulono-1,4-lactone. L-Gulono-1,4-lactone + H2O <=> L-Gulonate (R02933, EC 3.1.1.17). Catalysed by gluconolactonase: 115222191, 115222242, 115222243, 115222262, 115222288, 115222386, 118760839.
7. L-Gulono-1,4-lactone => Ascorbate. Reaction R03184 then R00647 or R10053. No gene is listed for this step.

Further reactions
- myo-Inositol => D-Glucuronate. myo-Inositol + Oxygen <=> D-Glucuronate + H2O (R01184, EC 1.13.99.1). Catalysed by inositol oxygenase: 115219784, 115219835.
- beta-L-Galactose 1-phosphate => L-Galactose. beta-L-Galactose 1-phosphate + H2O <=> L-Galactose + Orthophosphate (R07674, EC 3.1.3.93). Catalysed by inositol-phosphate phosphatase / L-galactose 1-phosphate phosphatase: 115231278, 118761388.
- UDP-glucuronate => D-Glucuronate. UDP-glucuronate + H2O <=> UDP + D-Glucuronate (R08615, EC 2.4.1.17). Catalysed by glucuronosyltransferase: 115217056, 115217136, 115217399, 115217401, 115217552, 115217620, 115217622, 115217623, 115217624, 115217625, 115217626, 115217627, 115217628, 115219458, 115224472.
- D-Glucuronolactone <=> D-Glucarate. D-Glucuronolactone + NAD+ + 2 H2O <=> D-Glucarate + NADH + H+ (R02957, EC 1.2.1.3). Catalysed by aldehyde dehydrogenase (NAD+): 115209315, 115217872, 115219110, 115222823; aldehyde dehydrogenase family 9 member A1: 115225913; aldehyde dehydrogenase family 7 member A1: 115218057.
- 2,5-Dioxopentanoate <=> 2-Oxoglutarate. 2,5-Dioxopentanoate + NADP+ + H2O <=> 2-Oxoglutarate + NADPH + H+ (R00264, EC 1.2.1.3). Catalysed by aldehyde dehydrogenase (NAD+): 115209315, 115217872, 115219110, 115222823.
